# Cell cycle organisation > mitosis and meiosis > metaphase to anaphase transition > Anaphase-Promoting Complex/Cyclosome (APC/C)-dependent ubiquitination > APC/C E3 ubiquitin protein ligase complex > arc lamp subcomplex > component APC7

Organism: Trifolium pratense
Source: MapMan bin assignment (PLAZA 5.0)

Genes assigned to this bin (2):
- TPR.G1478
- TPR.G35525

Identifier: 13.3.3.1.1.2.3
Parent bin: Cell cycle organisation > mitosis and meiosis > metaphase to anaphase transition > Anaphase-Promoting Complex/Cyclosome (APC/C)-dependent ubiquitination > APC/C E3 ubiquitin protein ligase complex > arc lamp subcomplex
